Organism: Carica papaya
Source: MapMan bin assignment (PLAZA 5.0)

Genes assigned to this bin (3):
- Cpa.g.sc1.4
- Cpa.g.sc51.134
- Cpa.g.sc117.11

MapMan bin: Redox homeostasis > enzymatic reactive oxygen scavenging > superoxide dismutase activities > copper/zinc superoxide dismutase (CSD)
Identifier: 10.2.1.3
Parent bin: Redox homeostasis > enzymatic reactive oxygen scavenging > superoxide dismutase activities
